Organism: Microbacterium hydrocarbonoxydans. Proteins placed by automatic annotation (unreviewed entries).

Sub-pathway: AMP from IMP
Step 1 of 2: adenylosuccinate synthase (EC 6.3.4.4). Genes: purA (RS84_01037, A0A0M2HV02), purA (SAMN04489807_0242, A0A1H4ISU1)
  IMP + L-aspartate + GTP = N(6)-(1,2-dicarboxyethyl)-AMP + GDP + phosphate + 2 H(+) [RHEA:15753]

Pathway: AMP biosynthesis via de novo pathway (purine metabolism) in Microbacterium hydrocarbonoxydans.
